Molybdopterin biosynthesis in Tindallia magadiensis

Class: Cofactor biosynthesis. Proteins placed by automatic annotation (unreviewed entries).

Member: molybdopterin molybdotransferase (EC 2.10.1.1). Genes: SAMN05192551_101434 (A0A1I3AVP3), SAMN05192551_101433 (A0A1I3AW08), SAMN05192551_105157 (A0A1I3ET12)
  adenylyl-molybdopterin + molybdate = Mo-molybdopterin + AMP + H(+) [RHEA:35047]
Member: GTP 3',8-cyclase (EC 4.1.99.22). Genes: moaA (SAMN05192551_10614, A0A1I3F607)
  GTP + AH2 + S-adenosyl-L-methionine = (8S)-3',8-cyclo-7,8-dihydroguanosine 5'-triphosphate + 5'-deoxyadenosine + L-methionine + A + H(+) [RHEA:49576]
Member: cyclic pyranopterin monophosphate synthase (EC 4.6.1.17). Genes: moaC (SAMN05192551_10120, A0A1I3A6J5)
  (8S)-3',8-cyclo-7,8-dihydroguanosine 5'-triphosphate = cyclic pyranopterin phosphate + diphosphate [RHEA:49580]
Other members. Genes: SAMN05192551_10121 (A0A1I3A5V2)
